S-adenosyl-L-methionine biosynthesis in Caviibacterium pharyngocola

Class: Amino-acid biosynthesis. Proteins placed by automatic annotation (unreviewed entries).

Sub-pathway: S-adenosyl-L-methionine from L-methionine
Step 1 of 1: methionine adenosyltransferase (EC 2.5.1.6). Genes: metK (CVP04_03760, A0A2M8RX92)
  L-methionine + ATP + H2O = S-adenosyl-L-methionine + phosphate + diphosphate [RHEA:21080]
